# Naphthalene degradation - Streptomyces pactum
KEGG pathway spac00626
Organism: Streptomyces pactum (Prokaryotes > Bacteria > Actinomycetota > Streptomyces)
Derived from the reference map by orthology, which does not show that the pathway is active here.
Class: Metabolism > Xenobiotics biodegradation and metabolism

Reactions
  1-Hydroxymethylnaphthalene => 1-Naphthaldehyde. 1-Hydroxymethylnaphthalene + NAD+ <=> 1-Naphthaldehyde + NADH + H+ (R06917, EC 1.1.1.1). Catalysed by S-(hydroxymethyl)glutathione dehydrogenase / alcohol dehydrogenase: B1H29_29015; alcohol dehydrogenase, propanol-preferring: B1H29_04860, B1H29_23840, B1H29_34055.
  (2-Naphthyl)methanol => 2-Naphthaldehyde. (2-Naphthyl)methanol + NAD+ <=> 2-Naphthaldehyde + NADH + H+ (R06927, EC 1.1.1.1). Catalysed by S-(hydroxymethyl)glutathione dehydrogenase / alcohol dehydrogenase: B1H29_29015; alcohol dehydrogenase, propanol-preferring: B1H29_04860, B1H29_23840, B1H29_34055.
